Tetrahydrofolate interconversion in Acinetobacter indicus CIP 110367

Class: One-carbon metabolism. Proteins placed by automatic annotation (unreviewed entries).

Member: glycine hydroxymethyltransferase (EC 2.1.2.1). Genes: glyA (P253_01243, V2U3C6)
  (6R)-5,10-methylene-5,6,7,8-tetrahydrofolate + glycine + H2O = (6S)-5,6,7,8-tetrahydrofolate + L-serine [RHEA:15481]
Member: methylenetetrahydrofolate reductase (NADH) (EC 1.5.1.54); methylenetetrahydrofolate reductase [NAD(P)H] (EC 1.5.1.20). Genes: P253_01277 (V2UJ58)
  (6S)-5-methyl-5,6,7,8-tetrahydrofolate + NAD(+) = (6R)-5,10-methylene-5,6,7,8-tetrahydrofolate + NADH + H(+) [RHEA:19821]
Member: methylenetetrahydrofolate dehydrogenase (NADP(+)) (EC 1.5.1.5); methenyltetrahydrofolate cyclohydrolase (EC 3.5.4.9). Genes: folD (P253_02842, V2TXS8)
  (6R)-5,10-methylene-5,6,7,8-tetrahydrofolate + NADP(+) = (6R)-5,10-methenyltetrahydrofolate + NADPH [RHEA:22812]
  (6R)-5,10-methenyltetrahydrofolate + H2O = (6R)-10-formyltetrahydrofolate + H(+) [RHEA:23700]
Member: methenyltetrahydrofolate cyclohydrolase (EC 3.5.4.9); methylenetetrahydrofolate dehydrogenase (NADP(+)) (EC 1.5.1.5). Genes: folD (P253_00250, V2VNV9)
  (6R)-5,10-methenyltetrahydrofolate + H2O = (6R)-10-formyltetrahydrofolate + H(+) [RHEA:23700]
  (6R)-5,10-methylene-5,6,7,8-tetrahydrofolate + NADP(+) = (6R)-5,10-methenyltetrahydrofolate + NADPH [RHEA:22812]
